Pathway: O-Antigen nucleotide sugar biosynthesis - Akkermansia glycaniphila
KEGG pathway agl00541
Organism: Akkermansia glycaniphila (Prokaryotes > Bacteria > Verrucomicrobiota > Akkermansia)
Projected from a reference pathway through KEGG orthologs, so not all of it need apply to this organism.
Class: Metabolism > Glycan biosynthesis and metabolism

## GDP-L-Fuc biosynthesis, GDP-Man => GDP-L-Fuc (module M01016, complete in this genome)
1. GDP-mannose => GDP-4-dehydro-6-deoxy-D-mannose. GDP-mannose <=> GDP-4-dehydro-6-deoxy-D-mannose + H2O (R00888, EC 4.2.1.47). Catalysed by GDPmannose 4,6-dehydratase: PYTT_0802.
2. GDP-4-dehydro-6-deoxy-D-mannose => GDP-L-fucose. GDP-L-fucose + NADP+ <=> GDP-4-dehydro-6-deoxy-D-mannose + NADPH + H+ (R05692, EC 1.1.1.271). Catalysed by GDP-L-fucose synthase: PYTT_0803.

## Further reactions
* UDP-glucose => UDP-glucuronate. UDP-glucose + H2O + 2 NAD+ <=> UDP-glucuronate + 2 NADH + 2 H+ (R00286, EC 1.1.1.22). Catalysed by UDPglucose 6-dehydrogenase: PYTT_1596.
* dTDP-glucose => dTDP-4-oxo-6-deoxy-D-glucose. dTDP-glucose <=> dTDP-4-oxo-6-deoxy-D-glucose + H2O (R06513, EC 4.2.1.46). Catalysed by dTDP-glucose 4,6-dehydratase: PYTT_2545, PYTT_0154.
* dTDP-4-dehydro-beta-L-rhamnose => dTDP-L-rhamnose. dTDP-L-rhamnose + NADP+ <=> dTDP-4-dehydro-beta-L-rhamnose + NADPH + H+ (R02777, EC 1.1.1.133). Catalysed by dTDP-4-dehydrorhamnose reductase: PYTT_0029.
* D-Mannose 1-phosphate <=> GDP-mannose. GTP + D-Mannose 1-phosphate <=> Diphosphate + GDP-mannose (R00885, EC 2.7.7.13). Catalysed by mannose-1-phosphate guanylyltransferase: PYTT_0806.
* D-Glucose 1-phosphate <=> UDP-glucose. UTP + D-Glucose 1-phosphate <=> Diphosphate + UDP-glucose (R00289, EC 2.7.7.9). Catalysed by UTP--glucose-1-phosphate uridylyltransferase: PYTT_0145.

## Other genes on the map
* PYTT_2494: nad dependent epimerase/dehydratase family [K01784; EC 5.1.3.2]
* PYTT_1666: nad(p)-binding domain [K01784; EC 5.1.3.2]
* PYTT_1080: udp-galactopyranose mutase [K01854; EC 5.4.99.9]
* PYTT_0383: phosphomannose isomerase type i [K01809; EC 5.3.1.8]

## Modules complete in this genome
* GDP-L-Fuc biosynthesis, GDP-Man => GDP-L-Fuc (M01016)
